Path2Models BMID000000140358: Folate biosynthesis
Organism: Xanthomonas campestris pv. vesicatoria (strain 85-10)
29 reactions and 27 genes.
The model assigns no subsystems; reactions are grouped by the KEGG pathway of their KEGG reaction, so a group may be only a fragment of its pathway. Arrows are two-way because the pipeline did not curate directions.

1. dihydrofolate:NAD+ oxidoreductase (MNXR14999_i), EC 1.5.1.3
   H(+) + NADH(2-) + folate <=> dihydrofolate(2-) + NAD(+)  (intracellular)
   Genes: XCV0897

2. 5,6,7,8-tetrahydrofolate:NAD+ oxidoreductase (MNXR14705_i), EC 1.5.1.3
   H(+) + NADH(2-) + dihydrofolate(2-) <=> (6S)-5,6,7,8-tetrahydrofolate + NAD(+)  (intracellular)
   Genes: XCV0897

3. 5,6,7,8-tetrahydrofolate:NAD+ oxidoreductase (MNXR14706_i), EC 1.5.1.3
   2 H(+) + 2 NADH(2-) + folate <=> (6S)-5,6,7,8-tetrahydrofolate + 2 NAD(+)  (intracellular)
   Genes: XCV0897

4. 5,6,7,8-tetrahydrofolate:NADP+ oxidoreductase (MNXR1561_i), EC 1.5.1.3
   H(+) + dihydrofolate(2-) + NADPH <=> NADP(+) + (6S)-5,6,7,8-tetrahydrofolate  (intracellular)
   Genes: XCV0897 or MetaCyc_GJF8_912_MONOMER

5. dihydrofolate:NADP+ oxidoreductase (MNXR2269_i), EC 1.5.1.3
   H(+) + NADPH + folate <=> dihydrofolate(2-) + NADP(+)  (intracellular)
   Genes: XCV0897

6. 7,8-dihydropteroate:L-glutamate ligase (ADP-forming) (MNXR32670_i), EC 6.3.2.12, 6.3.2.17
   H(+) + dihydrofolate(2-) + ADP + phosphate <=> ATP + L-glutamate + 7,8-dihydropteroate  (intracellular)
   Genes: XCV1058 or MetaCyc_GJF8_1078_MONOMER

7. 2-amino-4-hydroxy-6-hydroxymethyl-7,8-dihydropteridine-diphosphate:4-aminobenzoate 2-amino-4-hydroxydihydropteridine-6-methenyltransferase (MNXR55231_i), EC 2.5.1.15
   2-Amino-4-hydroxy-6-hydroxymethyl-7,8-dihydropteridine diphosphate + 4-aminobenzoate <=> diphosphate(3-) + 7,8-dihydropteroate  (intracellular)
   Genes: XCV1766 or MetaCyc_GJF8_1811_MONOMER

8. 2-amino-4-hydroxy-6-hydroxymethyl-7,8-dihydropteridine:4-aminobenzoate 2-amino-4-hydroxydihydropteridine-6-methenyltransferase (MNXR1587_i), EC 2.5.1.15
   H2O + 7,8-dihydropteroate <=> 4-aminobenzoate + 2-amino-6-(hydroxymethyl)-7,8-dihydropteridin-4-ol  (intracellular)
   Genes: XCV1766

9. ATP:2-amino-4-hydroxy-6-hydroxymethyl-7,8-dihydropteridine 6'-pyrophosphotransferase (MNXR55638_i), EC 2.7.6.3
   H(+) + 2-Amino-4-hydroxy-6-hydroxymethyl-7,8-dihydropteridine diphosphate + AMP <=> ATP + 2-amino-6-(hydroxymethyl)-7,8-dihydropteridin-4-ol  (intracellular)
   Genes: XCV0747 or XCV1815 or MetaCyc_GJF8_762_MONOMER or MetaCyc_GJF8_1864_MONOMER

10. 2-amino-4-hydroxy-6-(D-erythro-1,2,3-trihydroxypropyl)-7,8-dihydropteridine glycolaldehyde-lyase (MNXR1567_i), EC 4.1.2.25
   7,8-dihydroneopterin <=> glycolaldehyde + 2-amino-6-(hydroxymethyl)-7,8-dihydropteridin-4-ol  (intracellular)
   Genes: XCV3989 or MetaCyc_GJF8_4094_MONOMER

11. 4-amino-4-deoxychorismate pyruvate-lyase (MNXR467_i), EC 4.1.3.38
   H(+) + pyruvate + 4-aminobenzoate <=> 4-amino-4-deoxychorismate(1-)  (intracellular)

12. chorismate:L-glutamine aminotransferase (MNXR30623_i), EC 2.6.1.85
   chorismate(2-) + L-glutamine zwitterion <=> 4-amino-4-deoxychorismate(1-) + L-glutamate  (intracellular)
   Genes: MetaCyc_GJF8_2737_MONOMER

13. Tetrahydrofolyl-[Glu](n):L-glutamate gamma-ligase (ADP-forming) (MNXR36005_i), EC 6.3.2.17
   Tetrahydrofolyl-[Glu](n) + ATP + L-glutamate <=> Tetrahydrofolyl-[Glu](n) + ADP + phosphate  (intracellular)
   Genes: XCV1058

14. Tetrahydrofolate:L-glutamate gamma-ligase (ADP-forming) (MNXR55940_i), EC 6.3.2.17
   ATP + (6S)-5,6,7,8-tetrahydrofolate + L-glutamate <=> a tetrahydrofolate-glutamate + ADP + phosphate  (intracellular)
   Genes: XCV1058

15. GTP 8,9-lyase (cyclic pyranopterin monophosphate-forming) (MNXR61132_i), EC 4.1.99.18
   H2O + GTP <=> diphosphate(3-) + cyclic pyranopterin monophosphate hydrate  (intracellular)
   Genes: XCV1105 or XCV1107

16. R09395 (MNXR61133_i)
   cyclic pyranopterin monophosphate hydrate + 2 a sulfur acceptor <=> Molybdopterin  (intracellular)
   Genes: XCV1108 or XCV1109

17. R04638 (MNXR1717_i), EC 3.6.1.-, 3.6.1.n4
   H2O + 7,8-dihydroneopterin 3'-triphosphate(4-) <=> H(+) + diphosphate(3-) + 7,8-dihydroneopterin 3'-phosphate(2-)  (intracellular)

18. R04621 (MNXR1716_i), EC 3.6.1.-
   phosphate + 7,8-dihydroneopterin <=> 7,8-dihydroneopterin 3'-phosphate(2-) + H2O  (intracellular)

19. 5,6,7,8-tetrahydrofolate:NADP+ oxidoreductase (MNXR14707_i), EC 1.5.1.3
   2 H(+) + 2 NADPH + folate <=> 2 NADP(+) + (6S)-5,6,7,8-tetrahydrofolate  (intracellular)
   Genes: XCV0897

20. 7-aminomethyl-7-carbaguanine:NADP+ oxidoreductase (MNXR8748_i), EC 1.7.1.13
   3 H(+) + 7-cyano-7-deazaguanine + 2 NADPH <=> 7-ammoniomethyl-7-deazaguanine + 2 NADP(+)  (intracellular)
   Genes: XCV3963 or MetaCyc_GJF8_4068_MONOMER

21. GTP 8,9-hydrolase (MNXR59148_i), EC 3.5.4.16
   H(+) + H2O + GTP <=> Formamidopyrimidine nucleoside triphosphate  (intracellular)
   Genes: XCV4402

22. formamidopyrimidine nucleoside triphosphate amidohydrolase (MNXR59764_i), EC 3.5.4.16
   H2O + Formamidopyrimidine nucleoside triphosphate <=> 2 H(+) + formate + triaminopyrimidine triphosphate  (intracellular)
   Genes: XCV4402

23. 2,5-Diaminopyrimidine nucleoside triphosphate mutase (MNXR59765_i), EC 3.5.4.16
   H(+) + triaminopyrimidine triphosphate <=> 2,5-Diamino-6-(5'-triphosphoryl-3',4'-trihydroxy-2'-oxopentyl)- amino-4-oxopyrimidine  (intracellular)
   Genes: XCV4402

24. 2-Amino-4-hydroxy-6-(erythro-1,2,3-trihydroxypropyl) dihydropteridine triphosphate hydrolase (MNXR59688_i), EC 3.5.4.16
   H(+) + H2O + 7,8-dihydroneopterin 3'-triphosphate(4-) <=> 2,5-Diamino-6-(5'-triphosphoryl-3',4'-trihydroxy-2'-oxopentyl)- amino-4-oxopyrimidine  (intracellular)
   Genes: XCV4402

25. 7-carboxy-7-carbaguanine:ammonia ligase (ADP-forming) (MNXR19155_i), EC 6.3.4.20
   H(+) + H2O + 7-cyano-7-deazaguanine + ADP + phosphate <=> NH4(+) + ATP + 7-carboxy-7-deazaguanine  (intracellular)
   Genes: XCV3268

26. 6-carboxy-5,6,7,8-tetrahydropterin ammonia-lyase (MNXR61298_i), EC 4.3.99.3
   H(+) + 6-carboxy-5,6,7,8-tetrahydropterin <=> NH4(+) + 7-carboxy-7-deazaguanine  (intracellular)
   Genes: XCV3269

27. 2-Amino-4-hydroxy-6-(erythro-1,2,3-trihydroxypropyl) dihydropteridine triphosphate phosphohydrolase (alkaline optimum) (MNXR603_i), EC 3.1.3.1
   3 H2O + 7,8-dihydroneopterin 3'-triphosphate(4-) <=> 2 H(+) + 3 phosphate + 7,8-dihydroneopterin  (intracellular)
   Genes: XCV2913 or XCV4265 or XCV4266

28. 2-amino-4-hydroxy-6-(erythro-1,2,3-trihydroxypropyl) dihydropteridine triphosphate lyase (MNXR4511_i), EC 4.2.3.12
   H(+) + triphosphate(4-) + 6-pyruvoyl-5,6,7,8-tetrahydropterin <=> H(+) + 7,8-dihydroneopterin 3'-triphosphate(4-)  (intracellular)
   Genes: XCV3734 or MetaCyc_GJF8_3837_MONOMER

29. 7,8-dihydroneopterin 3'-triphosphate acetaldehyde-lyase (6-carboxy-5,6,7,8-tetrahydropterin and triphosphate-forming) (MNXR19140_i), EC 4.1.2.50
   H(+) + H2O + 7,8-dihydroneopterin 3'-triphosphate(4-) <=> 2 H(+) + 6-carboxy-5,6,7,8-tetrahydropterin + triphosphate(4-) + acetaldehyde  (intracellular)
   Genes: XCV3734

Genes: XCV0897, MetaCyc_GJF8_912_MONOMER, XCV1058, MetaCyc_GJF8_1078_MONOMER, XCV1766, MetaCyc_GJF8_1811_MONOMER, XCV0747, XCV1815, MetaCyc_GJF8_762_MONOMER, MetaCyc_GJF8_1864_MONOMER, XCV3989, MetaCyc_GJF8_4094_MONOMER, XCV4402, XCV2913, XCV4265, XCV4266, XCV3734, MetaCyc_GJF8_3837_MONOMER, XCV1105, XCV1107, XCV1108, XCV1109, XCV3269, XCV3268, XCV3963, MetaCyc_GJF8_4068_MONOMER, MetaCyc_GJF8_2737_MONOMER